UDP-alpha-D-glucuronate biosynthesis in Halomonas urumqiensis

Class: Nucleotide-sugar biosynthesis. Proteins placed by automatic annotation (unreviewed entries).

Sub-pathway: UDP-alpha-D-glucuronate from UDP-alpha-D-glucose
Step 1 of 1: UDP-glucose 6-dehydrogenase (EC 1.1.1.22). Genes: C1H70_15260 (A0A2N7UCG3), C1H70_15845 (A0A2N7UCT9), C1H70_01910 (A0A2N7UPY4)
  UDP-alpha-D-glucose + 2 NAD(+) + H2O = UDP-alpha-D-glucuronate + 2 NADH + 3 H(+) [RHEA:23596]
